Gut microbiome atlas model msp_1030: Glycerolipid metabolism
Organism: unclassified Oscillospiraceae (metagenomic species pangenome msp_1030)
10 reactions.
The model file names no subsystems; reactions are grouped by the subsystem or pathway that their identifiers have in BiGG, VMH, KEGG or MetaCyc, so a group may be only a fragment of its pathway.

reaction | equation | compartment | EC | gene rule | PMID
rxn00763: Glycerol:NAD+ oxidoreductase | NADH + H+ + D-Glyceraldehyde => NAD + Glycerol | cytosol | 1.1.1.1, 1.1.1.2, 1.1.1.21, 1.1.1.72 | - | -
rxn00615: ATP:glycerol 3-phosphotransferase | ATP + Glycerol => ADP + Glycerol-3-phosphate | cytosol | 2.7.1.30 | - | -
rxn05901: acyl-CoA:sn-glycerol-3-phosphate 1-O-acyltransferase | Glycerol-3-phosphate + Acyl-CoA => CoA + 1-Acyl-sn-glycerol 3-phosphate | cytosol | 2.3.1.15 | - | -
rxn06140: 1-acylglycerol-3-phosphate O-acyltransferase | 1-Acyl-sn-glycerol 3-phosphate + Acyl-CoA => CoA + 1,2-diacyl-sn-glycerol 3-phosphate | cytosol | 2.3.1.51 | - | -
rxn00765: Glycerol:NADP+ oxidoreductase | NADPH + H+ + D-Glyceraldehyde => NADP + Glycerol | cytosol | 1.1.1.1, 1.1.1.2, 1.1.1.21, 1.1.1.72 | - | -
rxn00983: Glycerol-ester acylhydrolase | H2O + Glyceride => Carboxylic acid + H+ + Glycerol | cytosol | 3.1.1.23, 3.1.1.79 | - | -
rxn01286: D-Glyceraldehyde:NAD+ oxidoreductase | H2O + NAD + D-Glyceraldehyde => NADH + 2 H+ + Glycerate | cytosol | 1.2.1.3 | - | -
rxn06139: ATP:1,2-diacylglycerol 3-phosphotransferase | ATP + 1,2-Diacyl-sn-glycerol => ADP + 1,2-diacyl-sn-glycerol 3-phosphate | cytosol | 2.7.1.107 | - | -
rxn06219: UDPglucose:1,2-diacylglycerol 3-D-glucosyltransferase | UDP-glucose + 1,2-Diacyl-sn-glycerol <=> UDP + Glcbeta1->3acyl2Gro | cytosol | 2.4.1.157 | - | -
rxn11609: Digalactosyl-diacylglycerol galactohydrolase | H2O + DGDG => Galactose + MGDG | cytosol | 3.2.1.22 | - | -